Organism: Homo sapiens
Evidence: text mining, prediction, high-throughput screens or automatic expansion of pathway diagrams; not curated as such by hand

Text-mined or predicted regulation:
- Transcription factors without a cited paper, each regulates transcription of [this gene product]: CEBPA, CTCF, E2F4, ETS1, TAL1, TFAP2C [PAZAR, DoRothEA confidence D]; EGR1, FOS [JASPAR, PAZAR, DoRothEA confidence C]; KLF1, MYNN, NEUROD1, NFYA, NFYB, STAT2, THAP1 [ReMap, DoRothEA confidence D]; MXI1 [HOCOMOCO, JASPAR, ReMap, DoRothEA confidence C]

Target: ATOSB
Identifier: Q7L5A3
Protein name: Atos homolog protein B